One subsystem of AGORA2 Paeniclostridium sordellii SSCC26591, a genome-scale metabolic model of Paeniclostridium sordellii SSCC26591, version 2.01: 11 reactions and 9 genes.
Reactions are grouped by the subsystem they have in other AGORA2 strains.

reaction | equation | compartment | EC | gene rule | PMID
adenylsuccinate lyase | N6-(1,2-Dicarboxyethyl)-AMP <=> AMP + Fumarate | cytoplasm | 4.3.2.2 | Paeniclostridium_sordellii_SSCC26591__.RAST.CDS.489 | -
adenylosuccinate lyase | (S)-2-[5-Amino-1-(5-phospho-D-ribosyl)imidazole-4-carboxamido]succinate <=> 5-Amino-1-(5-Phospho-D-ribosyl)imidazole-4-carboxamide + Fumarate | cytoplasm | 4.3.2.2 | Paeniclostridium_sordellii_SSCC26591__.RAST.CDS.489 | -
Phosphoribosylaminoimidazolecarboxamide Formyltransferase | 10-Formyltetrahydrofolate + 5-Amino-1-(5-Phospho-D-ribosyl)imidazole-4-carboxamide <=> 5-Formamido-1-(5-phospho-D-ribosyl)imidazole-4-carboxamide + 5,6,7,8-Tetrahydrofolate | cytoplasm | 2.1.2.3 | Paeniclostridium_sordellii_SSCC26591__.RAST.CDS.3193 and Paeniclostridium_sordellii_SSCC26591__.RAST.CDS.3193 | -
IMP Cyclohydrolase | H2O + IMP <=> 5-Formamido-1-(5-phospho-D-ribosyl)imidazole-4-carboxamide | cytoplasm | 2.1.2.3, 3.5.4.10 | Paeniclostridium_sordellii_SSCC26591__.RAST.CDS.3193 and Paeniclostridium_sordellii_SSCC26591__.RAST.CDS.3193 | -
Glutamine Phosphoribosyldiphosphate Amidotransferase | L-glutamine + H2O + 5-Phospho-alpha-D-ribose 1-diphosphate => L-glutamate + Diphosphate + 5-Phospho-beta-D-ribosylamine | cytoplasm | 2.4.2.14 | Paeniclostridium_sordellii_SSCC26591__.RAST.CDS.3190 | -
phosphoribosylglycinamide synthetase | ATP + Glycine + 5-Phospho-beta-D-ribosylamine => ADP + N1-(5-Phospho-D-ribosyl)glycinamide + H+ + phosphate | cytoplasm | 6.3.4.13 | Paeniclostridium_sordellii_SSCC26591__.RAST.CDS.3194 | -
phosphoribosylglycinamide formyltransferase, irreversible | 10-Formyltetrahydrofolate + N1-(5-Phospho-D-ribosyl)glycinamide => N2-Formyl-N1-(5-phospho-D-ribosyl)glycinamide + H+ + 5,6,7,8-Tetrahydrofolate | cytoplasm | 2.1.2.2 | Paeniclostridium_sordellii_SSCC26591__.RAST.CDS.3192 | -
Phosphoribosylformylglycinamidine Synthase | ATP + N2-Formyl-N1-(5-phospho-D-ribosyl)glycinamide + L-glutamine + H2O => ADP + 2-(Formamido)-N1-(5-phospho-D-ribosyl)acetamidine + L-glutamate + H+ + phosphate | cytoplasm | 6.3.5.3 | unknown gene and Paeniclostridium_sordellii_SSCC26591__.RAST.CDS.3195 and Paeniclostridium_sordellii_SSCC26591__.RAST.CDS.3195 | -
phosphoribosylaminoimidazole synthase | ATP + 2-(Formamido)-N1-(5-phospho-D-ribosyl)acetamidine => ADP + 5-amino-1-(5-phospho-D-ribosyl)imidazole + 2 H+ + phosphate | cytoplasm | 6.3.3.1 | Paeniclostridium_sordellii_SSCC26591__.RAST.CDS.3191 | -
Phosphoribosylaminoimidazole carboxylase | 5-amino-1-(5-phospho-D-ribosyl)imidazole + ATP + Bicarbonate => 5-amino-1-(5-phospho-D-ribosyl)imidazole-4-carboxylate + ADP + H+ + phosphate | cytoplasm | 4.1.1.21 | Paeniclostridium_sordellii_SSCC26591__.RAST.CDS.3188 and unknown gene | -
phosphoribosylaminoimidazolesuccinocarboxamide synthase | 5-amino-1-(5-phospho-D-ribosyl)imidazole-4-carboxylate + L-aspartate + ATP => (S)-2-[5-Amino-1-(5-phospho-D-ribosyl)imidazole-4-carboxamido]succinate + ADP + H+ + phosphate | cytoplasm | 6.3.2.6 | Paeniclostridium_sordellii_SSCC26591__.RAST.CDS.3189 | -

Subsystem: Purine synthesis